A KEGG organism pathway
Organism: Sneathia vaginalis (Prokaryotes > Bacteria > Fusobacteriota > Sneathia)
Derived from the reference map by orthology, which does not show that the pathway is active here.

Genes
* VC03_00620: preprotein translocase subunit SecY [K03076]
* VC03_03050: hypothetical protein [K03073]
* VC03_03670: hypothetical protein [K03210]
* VC03_06470: membrane protein [K03217]
* secA (VC03_03205): preprotein translocase subunit SecA [K03070; EC 7.4.2.8]
* VC03_00785: signal recognition particle [K03106; EC 3.6.5.4]
* VC03_05855: peptidase A8 [K03101; EC 3.4.23.36]

This pathway is Protein export - Sneathia vaginalis.
KEGG pathway sns03060
Class: Genetic Information Processing > Folding, sorting and degradation
